Organism: Zea mays NC358
Source: MaizeGDB_E2P2_NC358 E2P2 pathway table (computationally predicted pathway/genome database)

Reaction steps:
1. UDP-α-D-glucose => H2O + UDP-4-dehydro-6-deoxy-α-D-glucose (EC 4.2.1.76)
   enzyme: UDP-glucose 4,6-dehydratase, encoded by Zm00037ab012980, Zm00037ab212200, Zm00037ab288790, Zm00037ab401070
2. UDP-4-dehydro-6-deoxy-α-D-glucose <=> UDP-4-dehydro-β-L-rhamnose (EC 5.1.3)
   no enzyme is linked to this step in the database
3. UDP-4-dehydro-β-L-rhamnose + NADPH + H+ => UDP-β-L-rhamnose + NADP+ (EC 1.1.1)
   no enzyme is linked to this step in the database

Genes (4): Zm00037ab012980, Zm00037ab212200, Zm00037ab288790, Zm00037ab401070

This is the pathway UDP-β-L-rhamnose biosynthesis

Identifier: PWY-3261
Synonyms: UDP-L-rhamnose biosynthesis
Pathway class: UDP-sugar Biosynthesis
Evidence in the reference record: computational

Summary (from the reference record of this pathway):
General Information: L-Rhamnose is a component of the plant cell wall pectic polysaccharides rhamnogalacturonan I and rhamnogalacturonan II and is also present in diverse secondary metabolites incliding anthocyanins, flavonoids and triterpenoids. Rhamnosyl transferases have been shown to utilize UDP-β-L-rhamnose as the donor substrate [PMID 1939145, 15020741], although in mung bean (Vigna radiata), both dTDP-β-L-Rhamnose and UDP-β-L-rhamnose were reported to act as sugar donors for the rhamnosylation of flavonoids [PMID 13864832]. In general UDP-D-glucose is used in plants rather than dTDP-D-glucose as a precursor in the de novo synthesis of L-rhamnose. Pathway Characteristics: Although the biosynthesis of UDP-L-rhamnose from UDP-D-glucose in Arabidopsis is thought to occur in one step through trifunctional enzymes (see reaction UDP-α-D-glucose + NADPH + H+ = UDP-L-rhamnose + NADP+ + H2O) [PMID 11554483], a second route has been postulated which presumes two enzymatic steps: first the conversion of UDP-D-glucose into UDP-4-keto-6-deoxy-L-mannose via an unidentified UDP-D-glucose-4,6-dehydratase followed by a final conversion to UDP-L-rhamnose via NRS/ER, an enzyme which has been shown to be able to catalyse in vitro the conversion of UDP-4-keto-6-deoxy-L-mannose into UDP-L-rhamnose [PMID 15020741]. To date RHM1 (a paralog of MUM4 which has been postulated to have the trifunctional activity mention hereabove) has been shown to possess a dehydratase domain that can catalyze the conversion of UDP-D-glucose into the reaction intermediate UDP-4-dehydro-6-deoxy-D-glucose; the enzyme could not however be fully expressed in E. coli [PMID 16766693].
